# RNA biosynthesis > RNA polymerase II-dependent transcription > transcription co-activation > SAGA complex > SPT recruitment module > component SPT20/ADA5

Organism: Musa acuminata
Source: MapMan bin assignment (PLAZA 5.0)

Genes assigned to this bin (3):
- Ma08_g18650
- Ma10_g20130
- Ma11_g08850

Identifier: 15.3.4.3.3.3
Parent bin: RNA biosynthesis > RNA polymerase II-dependent transcription > transcription co-activation > SAGA complex > SPT recruitment module
